Cell wall organisation > pectin > rhamnogalacturonan II > biosynthesis > 2-keto-3-deoxymanno-octulosonic acid (KDO) biosynthesis > CMP-KDO synthetase
Quercus lobata, MapMan bin assignment (PLAZA 5.0)

Identifier: 21.3.3.1.2.3
Parent bin: Cell wall organisation > pectin > rhamnogalacturonan II > biosynthesis > 2-keto-3-deoxymanno-octulosonic acid (KDO) biosynthesis

Genes assigned to this bin (3):
- LOC115955105 (3-deoxy-manno-octulosonate cytidylyltransferase, mitochondrial)
- LOC115989087 (3-deoxy-manno-octulosonate cytidylyltransferase, mitochondrial-like)
- LOC115992117 (3-deoxy-manno-octulosonate cytidylyltransferase, mitochondrial-like)
